L-tyrosine biosynthesis II

Organism: Zea mays HP301
Source: MaizeGDB_E2P2_HP301 E2P2 pathway table (computationally predicted pathway/genome database)

Steps:
1. chorismate => prephenate (EC 5.4.99.5; CHORISMATEMUT-RXN)
   enzyme: chorismate mutase, encoded by Zm00027ab053300, Zm00027ab154170, Zm00027ab182110, Zm00027ab238120, Zm00027ab331850, Zm00027ab375020, Zm00027ab375030
2. prephenate + L-glutamate <=> L-arogenate + 2-oxoglutarate (EC 2.6.1.79; PREPHENATE-TRANSAMINE-RXN)
   no enzyme is linked to this step in the database
3. L-arogenate + NADP+ => L-tyrosine + CO2 + NADPH (EC 1.3.1.78; RXN-5682)
   enzyme: arogenate dehydrogenase (NADP(+)), encoded by Zm00027ab388380

Genes (8): Zm00027ab053300, Zm00027ab154170, Zm00027ab182110, Zm00027ab238120, Zm00027ab331850, Zm00027ab375020, Zm00027ab375030, Zm00027ab388380

Identifier: PWY-3461
Synonyms: pretyrosine pathway
Pathway class: L-tyrosine Biosynthesis
Linked pathways: chorismate -> chorismate biosynthesis I
Evidence in the reference record: computational

Summary (from the reference record of this pathway):
The three aromatic amino acids, tryptophan, tyrosine, and phenylalanine, derived from the common precursor chorismate, are not only constituents of proteins but also precursors of many secondary metabolites found in plants. There are two possible routes to synthesize tyrosine from the intermediate prephenate: via arogenate by the activity of prephenate aminotransferase or via p-hydroxyphenylpyruvate by the activity of prephenate dehydrogenase. The p-hydroxyphenylpyruvate route has been confirmed in many microorganisms including E.coli and yeast. However, compiling evidence suggests that many plants employ the arogenate route. The alternative p-hydroxyphenylpyruvate route cannot be completely ruled out for plants based on the facts: 1) early studies detected prephenate dehydrogenase activity in mung bean shoots[PMID 4379953], 2) the Arabidopsis arogenate dehydrogenase TyrAAT2 presents a weak prephenate dehydrogenase activity[PMID 12354106], even though the high Km for prephenate and low specific activity of prephenate dehydrogenase reaction indicates the reaction is unlikely physiologically significant. The two alternative routes have been reported co-exist in many other microorganisms. Arogenate is the branch-point and the immediate precursor for the synthesis of both tyrosine and phenylalanine. Arogenate dehydrogenase is the key enzyme channeling arogenate towards tyrosine synthesis. Its activity is strongly feedback inhibited by tyrosine. The Arabidopsis arogenate dehydrogenase is strictly NADP-dependent, whereas the maize enzyme is strictly NAD-dependent[PMID 12354106].
